# Carbohydrate metabolism > sucrose metabolism > biosynthesis > cytosolic phosphoglucose isomerase

Organism: Solanum lycopersicum
Source: MapMan bin assignment (MapMan store resource 539)

Genes assigned to this bin (1):
- GPI (glucose-6-phosphate isomerase)

Identifier: 3.1.2.4
Parent bin: Carbohydrate metabolism > sucrose metabolism > biosynthesis
